# Fanconi anemia pathway - Bos indicus (zebu cattle)
KEGG pathway biu03460
Organism: Bos indicus (zebu cattle) (Eukaryotes > Animals > Mammals > Artiodactyla)
Projected from a reference pathway through KEGG orthologs, so not all of it need apply to this organism.
Class: Genetic Information Processing > Replication and repair

## Interactions and regulation (reference wiring, genes placed by orthology)
  The complex of ATRIP + ATR phosphorylates FANCM, FANCA, FANCG and FANCI.
  FANCM binds FAAP24 and CENPS/CENPX.
  FAAP24 binds TELO2.
  TELO2 activates ATR.
  ATR phosphorylates BRCA1.
  The complex of USP1 + WDR48 inhibits FANCL.
  The complex of FANCM + FANCG + FANCL + FAAP100 + FANCA + CENPS/CENPX + FANCC + FAAP24 + HES1 + FANCE + FANCF ubiquitinates FANCI and FANCD2.
  FANCD2 activates BRCA2 and FAN1.
  BRCA2 activates RAD51.
  FAN1 activates the complex of MLH1 + PMS2.
  The complex of BLM + RMI1 + RMI2 + TOP3B/TOP3A binds FANCM and RPA1 group (RPA1, RPA2, RPA3, RPA4, 109579062 [RFA2]).
  BRIP1 binds the complex of PALB2 + BRCA2.
  BRIP1 activates the complex of MLH1 + PMS2.
  The complex of PALB2 + BRCA2 activates RAD51C.

## Genes
  REV3L (109563818): DNA polymerase zeta catalytic subunit isoform X1 [K02350; EC 2.7.7.7]
  TOP3B (109571394): DNA topoisomerase 3-beta-1 [K03165; EC 5.6.2.1]
  TOP3A (109573577): DNA topoisomerase 3-alpha [K03165; EC 5.6.2.1]
  POLH (109577156): DNA polymerase eta isoform X1 [K03509; EC 2.7.7.7]
  POLI (109577876): DNA polymerase iota isoform X1 [K03510; EC 2.7.7.7]
  POLK (109564642): DNA polymerase kappa isoform X1 [K03511; EC 2.7.7.7]
  REV1 (109565839): DNA repair protein REV1 [K03515; EC 2.7.7.-]
  RAD51 (109564943): DNA repair protein RAD51 homolog 1 [K04482]
  HES1 (109556511): transcription factor HES-1 [K06054]
  ATR (109559556): serine/threonine-protein kinase ATR [K06640; EC 2.7.11.1]
  RPA1 (109574055): replication protein A 70 kDa DNA-binding subunit [K07466]
  MLH1 (109575944): DNA mismatch repair protein Mlh1 isoform X1 [K08734]
  BRCA2 (109566792): breast cancer type 2 susceptibility protein [K08775]
  MUS81 (109554430): crossover junction endonuclease MUS81 [K08991; EC 3.1.22.-]
  SLX4 (109578628): structure-specific endonuclease subunit SLX4 isoform X1 [K10484]
  BRCA1 (109573698): breast cancer type 1 susceptibility protein isoform X1 [K10605; EC 2.3.2.27]
  FANCL (109566096): E3 ubiquitin-protein ligase FANCL isoform X1 [K10606; EC 2.3.2.27]
  RPA2 (109572997): replication protein A 32 kDa subunit isoform X1 [K10739]
  109579062: replication protein A 32 kDa subunit-like [K10739]
  RPA3 (109558244): replication protein A 14 kDa subunit isoform X1 [K10740]
  RPA4 (109555161): LOW QUALITY PROTEIN: replication protein A 30 kDa subunit [K10741]
  ERCC4 (109578663): DNA repair endonuclease XPF [K10848; EC 3.1.-.-]
  ERCC1 (109572638): DNA excision repair protein ERCC-1 [K10849]
  PMS2 (109578410): DNA mismatch repair protein PMS2 [K10858]
  RAD51C (109574189): RAD51-like protein 2 [K10870]
  EME2 (109578230): crossover junction endonuclease EME2 [K10883]
  FANCA (109572504): fanconi anemia group A protein [K10888]
  FANCC (109562567): fanconi anemia group C protein [K10890]
  FANCD2 (109576241): fanconi anemia group D2 protein [K10891]
  FANCE (109577331): fanconi anemia group E protein [K10892]
  FANCF (109554649): fanconi anemia group F protein [K10893]
  FANCG (109562996): fanconi anemia group G protein [K10894]
  FANCI (109575477): fanconi anemia group I protein [K10895]
  FANCM (109575366): fanconi anemia group M protein [K10896]
  PALB2 (109578716): partner and localizer of BRCA2 [K10897]
  FAAP24 (109572975): fanconi anemia-associated protein [K10898]
  BLM (109575643): Bloom syndrome protein [K10901; EC 5.6.2.4]
  ATRIP (109576260): ATR interacting protein [K10905]
  RMI1 (109563210): RecQ-mediated genome instability protein 1 [K10990]
  FAAP100 (109574414): fanconi anemia core complex 100 kDa subunit [K10993]
  TELO2 (109578452): telomere length regulation protein TEL2 homolog isoform X1 [K11137]
  CENPS (109570544): centromere protein S [K11511]
  USP1 (109556215): ubiquitin carboxyl-terminal hydrolase 1 [K11832; EC 3.4.19.12]
  SLX1A (109578377): structure-specific endonuclease subunit SLX1 [K15078; EC 3.6.1.-]
  CENPX (109574291): centromere protein X [K15360]
  WDR48 (109575982): WD repeat-containing protein 48 [K15361]
  BRIP1 (109574494): Fanconi anemia group J protein [K15362; EC 5.6.2.3]
  FAN1 (109575358): fanconi-associated nuclease 1 isoform X1 [K15363; EC 3.1.21.-, 3.1.4.1]
  RMI2 (109578834): RecQ-mediated genome instability protein 2 [K15365]
  POLN (109560731): DNA polymerase nu [K16618; EC 2.7.7.7]
